Pathway: Biosynthesis of enediyne antibiotics - Mycolicibacterium vaccae
KEGG pathway mvq01059
Organism: Mycolicibacterium vaccae (Prokaryotes > Bacteria > Actinomycetota > Mycolicibacterium)
Genes are placed on KEGG's reference pathway by orthology. The organism may not use every step.
Class: Metabolism > Metabolism of terpenoids and polyketides

Enediyne natural products are potent antitumor antibiotics produced by a variety of Actinomycetes. Enediyne has a unique structure consisting of three building blocks: aromatic, sugar and enediyne core. The enediyne core contains two acetylenic groups conjugated to a double bond in a 9- or 10-membered ring, and it is synthesized by an iterative type I polyketide synthase and other tailoring proteins. The 10-membered enediyne such as calicheamicin also contains an allylic trisulfide group, which acts as a trigger for diradical formation. This diagram shows the biosynthesis of C-1027, maduropeptin, neocarzinostatin, kedarcidin and calicheamicin. Some aromatic moieties are synthesized via iterative type I polyketide synthases, and others are derived from chorismate and aromatic amino acids such as tyrosine and azatyrosine. Finally, the aromatic and sugar building blocks are attached to the enediyne core by acyltransferases, condensation enzymes and glucosyltransferases.

Reactions
* Malonyl-CoA => 6-Methylsalicylate. Acetyl-CoA + 3 Malonyl-CoA + NADPH + H+ <=> 6-Methylsalicylate + 4 CoA + 3 CO2 + NADP+ + H2O (R07253, EC 2.3.1.165). Catalysed by 6-methylsalicylic acid synthase: MYVA_3673.

Other genes on the map
* MYVA_4817: epoxide hydrolase [K21159]

Compounds on the reference map, across all species
L-Tyrosine; Malonyl-CoA; Chorismate; D-Mannose 1-phosphate; 6-Methylsalicylate; C-1027 Chromophore; Aromatized C-1027 chromophore; dTDP-4-dimethylamino-4,6-dideoxy-5-C-methyl-D-allose; 3,4-Dihydro-7-methoxy-2-methylene-3-oxo-2H-1,4-benzoxazine-5-carbonyl-CoA; (S)-3-Chloro-4,5-dihydroxy-beta-phenylalanyl-[pcp]; 3,4-Dihydro-7-methoxy-2-methylene-3-oxo-2H-1,4-benzoxazine-5-carboxylic acid; Calicheamicin gamma(1)I; Neocarzinostatin chromophore; 2-Amino-2-deoxyisochorismate; 3-(1-Carboxyvinyloxy)anthranilate; (S)-3-Chloro-beta-tyrosyl-[pcp]; 2-Hydroxy-7-methoxy-5-methyl-1-naphthoate; 2-Hydroxy-7-methoxy-5-methyl-1-naphthoyl-CoA; 2-Hydroxy-5-methyl-1-naphthoate; 2,7-Dihydroxy-5-methyl-1-naphthoate; Maduropeptin chromophore; Kedarcidin chromophore; 3,4-Dihydro-2-methylene-3-oxo-2H-1,4-benzoxazine-5-carboxylate; 3,4-Dihydro-7-hydroxy-2-methylene-3-oxo-2H-1,4-benzoxazine-5-carboxylate; (S)-beta-Tyrosine; (S)-beta-Tyrosyl-[pcp]; 3-(4-Hydroxyphenyl)-3-oxopropanoyl-[pcp]; 6-Methylsalicylyl-CoA; 3,6-Dimethylsalicylyl-CoA; NDP-D-mannose; NDP-4-oxo-6-deoxy-D-mannose; NDP-2,6-dideoxy-D-glycero-hex-2-enos-4-ulose; NDP-2-amino-4-oxo-2,6-dideoxy-D-galactose; NDP-2-amino-2,6-dideoxy-D-galactose; NDP-2-methylamino-2,6-dideoxy-D-galactose; 3,6,8-Trihydroxy-2-naphthoate; 3,6,7,8-Tetrahydroxy-2-naphthoate; 3-Hydroxy-6,7,8-trimethoxy-2-naphthoate; 3-Hydroxy-7,8-dimethoxy-6-isopropoxy-2-naphthoate; 3-Hydroxy-7,8-dimethoxy-6-isopropoxy-2-naphthoyl-CoA; Azatyrosine; (R)-2-Aza-beta-tyrosine; (R)-2-Aza-beta-tyrosyl-[pcp]; (R)-2-Aza-3-chloro-beta-tyrosyl-[pcp]; Calicheamicinone; Calicheamicin T0; 4-Deoxy-4-thio-alpha-D-digitoxosyl-calicheamicin T0; Calicheamicin PsAg; Calicheamicin alpha1(I); Calicheamicin alpha3(I); Orsellinate-[acp]; 2-Methoxyorsellinate-[acp]; 5-Iodo-2-methoxyorsellinate-[acp]; 3-Hydroxy-5-iodo-2-methoxyorsellinate-[acp]; 5-Iodo-2,3-dimethoxyorsellinate-[acp]; dTDP-4-hydroxyamino-4,6-dideoxy-alpha-D-glucose; dTDP-4-deoxy-4-thio-alpha-D-digitoxose; dTDP-3-O-methyl-beta-L-rhamnose; dTDP-4-ethylamino-3-O-methyl-2,4-dideoxy-L-threo-pentopyranose; 3-Hydroxyhexadeca-4,6,8,10,12,14-hexaenoyl-[acp]; 1,3,5,7,9,11,13-Pentadecaheptaene; 3-(2-Chloro-3-hydroxy-4-methoxyphenyl)-3-hydroxypropanoyl-[pcp]; dTDP-madurosamine

Related pathways
* Phenylalanine, tyrosine and tryptophan biosynthesis; Polyketide sugar unit biosynthesis; Pyruvate metabolism
